Organism: Myxococcus xanthus DK 1622, genome GCF_000012685.1 (Myxococcota); 5 of 9 orthologous groups of one pathway present.

- UbiA, 4-hydroxybenzoate polyprenyltransferase (COG0382; EC 2.5.1.39): MXAN_RS32090 (WP_171452232.1, 481 aa)
- UbiH, 2-polyprenyl-6-methoxyphenol hydroxylase (COG0654; EC 1.14.13.240): MXAN_RS03335 (WP_020478269.1, 472 aa), MXAN_RS04400 (WP_011551037.1, 464 aa), MXAN_RS07260 (WP_011551606.1, 492 aa), MXAN_RS07750 (WP_011551705.1, 525 aa), MXAN_RS15135 (WP_011553172.1, 440 aa), MXAN_RS16460 (WP_231405820.1, 375 aa), MXAN_RS17125 (WP_011553563.1, 541 aa), MXAN_RS30370 (WP_011556207.1, 411 aa), MXAN_RS35425 (WP_011557239.1, 526 aa)
- AarF, Probable protein kinase of UbiI (COG0661): MXAN_RS03505 (WP_011550853.1, 434 aa), MXAN_RS18945 (WP_011553909.1, 563 aa)
- UbiG, 2-polyprenyl-6-hydroxyphenol methylase (COG2227; EC 2.1.1.222): MXAN_RS01985 (WP_026114067.1, 259 aa), MXAN_RS03305 (WP_011550812.1, 204 aa), MXAN_RS04970 (WP_011551155.1, 222 aa), MXAN_RS06525 (WP_026113835.1, 232 aa), MXAN_RS10840 (WP_011552321.1, 401 aa), MXAN_RS18335 (WP_011553792.1, 14274 aa), MXAN_RS20970 (WP_011554325.1, 207 aa), MXAN_RS22425 (WP_020477888.1, 684 aa), MXAN_RS26055 (WP_011555334.1, 222 aa), MXAN_RS27535 (WP_011555634.1, 294 aa), MXAN_RS29890 (WP_011556108.1, 191 aa), MXAN_RS32085 (WP_020480681.1, 347 aa), MXAN_RS34215 (WP_026114090.1, 256 aa)
- COQ4, Ubiquinone biosynthesis protein COQ4 (COG5031; EC 4.1.1.130): MXAN_RS02465 (WP_020478401.1, 197 aa), MXAN_RS05360 (WP_225909757.1, 241 aa)
Not found in this genome: UbiC (COG3161), UbiD (COG0043), UbiX (COG0163), COQ7 (COG2941)

Pathway or system: Ubiquinone biosynthesis.
